signalling > G-proteins;protein > synthesis > ribosome biogenesis > pre-rRNA processing and modifications
Chlamydomonas reinhardtii, MapMan bin assignment (MapMan 3, JGI v5.5)

Parent bin: signalling > G-proteins;protein > synthesis > ribosome biogenesis
Child terms with annotated genes: signalling > G-proteins;protein > synthesis > ribosome biogenesis > pre-rRNA processing and modifications > snoRNPs;RNA (1)

signalling > G-proteins;protein > synthesis > ribosome biogenesis > pre-rRNA processing and modifications > snoRNPs;RNA (1):
CHLRE_06g275100v5
